MapMan bin: RNA processing > pre-mRNA splicing > spliceosome-associated non-snRNP MOS4-associated complex (MAC) > core components > component MOS4
Species: Citrus clementina
Database: MapMan bin assignment (PLAZA 5.0)
Identifier: 16.2.5.1.1
Parent bin: RNA processing > pre-mRNA splicing > spliceosome-associated non-snRNP MOS4-associated complex (MAC) > core components

Genes assigned to this bin (1):
- LOC18056140 (pre-mRNA-splicing factor SPF27 homolog)
